A KEGG organism pathway
Organism: Agromyces aureus (Prokaryotes > Bacteria > Actinomycetota > Agromyces)
Projected from a reference pathway through KEGG orthologs, so not all of it need apply to this organism.

Genes
ATC03_05790: ATP-dependent DNA helicase PcrA [K03657; EC 5.6.2.4]
ATC03_07495: ATP-dependent DNA helicase [K03657; EC 5.6.2.4]
ATC03_07510: ATP-dependent DNA helicase [K03657; EC 5.6.2.4]
ATC03_07070: exodeoxyribonuclease VII small subunit [K03602; EC 3.1.11.6]
ATC03_09025: hypothetical protein [K03111]
ATC03_19575: single-stranded DNA-binding protein [K03111]
ATC03_11495: DNA polymerase III subunit alpha [K02337; EC 2.7.7.7]
ATC03_00010: DNA polymerase III subunit beta [K02338; EC 2.7.7.7]
ATC03_05395: DNA polymerase III subunit gamma/tau [K02343; EC 2.7.7.7]
ATC03_11390: DNA polymerase III subunit delta [K02340; EC 2.7.7.7]
ATC03_14935: DNA polymerase III subunit delta' [K02341; EC 2.7.7.7]
ATC03_10020: DNA polymerase III subunit epsilon [K02342; EC 2.7.7.7]
ATC03_08625: DNA ligase (NAD(+)) LigA [K01972; EC 6.5.1.2]

Name of this pathway: Mismatch repair - Agromyces aureus
KEGG pathway agy03430
Class: Genetic Information Processing > Replication and repair

DNA mismatch repair (MMR) is a highly conserved biological pathway that plays a key role in maintaining genomic stability. MMR corrects DNA mismatches generated during DNA replication, thereby preventing mutations from becoming permanent in dividing cells. MMR also suppresses homologous recombination and was recently shown to play a role in DNA damage signaling. Defects in MMR are associated with genome-wide instability, predisposition to certain types of cancer including HNPCC, resistance to certain chemotherapeutic agents, and abnormalities in meiosis and sterility in mammalian systems. The Escherichia coli MMR pathway has been extensively studied and is well characterized. In E. coli, the mismatch-activated MutS-MutL-ATP complex licenses MutH to incise the nearest unmethylated GATC sequence. UvrD and an exonuclease generate a gap. This gap is filled by pol III and DNA ligase. The GATC sites are then methylated by Dam. Several human MMR proteins have been identified based on their homology to E. coli MMR proteins. These include human homologs of MutS and MutL. Although E. coli MutS and MutL proteins are homodimers, human MutS and MutL homologs are heterodimers. The role of hemimethylated dGATC sites as a signal for strand discrimination is not conserved from E. coli to human. Human MMR is presumed to be nick-directed in vivo, and is thought to discriminate daughter and template strands using a strand-specific nick.
